# Nucleotide metabolism > purines > extracellular ATP > apyrase (APY)

Organism: Aegilops tauschii
Source: MapMan bin assignment (PLAZA 5.0)

Genes assigned to this bin (2):
- AET6Gv20276200
- AET7Gv20684600

Identifier: 6.1.6.2
Parent bin: Nucleotide metabolism > purines > extracellular ATP
